# Vitamin B6 metabolism - Natronococcus occultus
KEGG pathway nou00750
Organism: Natronococcus occultus (Prokaryotes > Archaea > Methanobacteriota > Natronococcus)
Genes are placed on KEGG's reference pathway by orthology. The organism may not use every step.
Class: Metabolism > Metabolism of cofactors and vitamins

## Reactions
* D-Ribose 5-phosphate + D-Glyceraldehyde 3-phosphate + L-Glutamine => Pyridoxal phosphate. D-Ribose 5-phosphate + D-Glyceraldehyde 3-phosphate + L-Glutamine <=> Pyridoxal phosphate + L-Glutamate + 3 H2O + Orthophosphate (R10089, EC 4.3.3.6). Catalysed by pyridoxal 5'-phosphate synthase pdxS subunit: Natoc_2063; pyridoxal 5'-phosphate synthase pdxT subunit: Natoc_2426.
* O-Phospho-4-hydroxy-L-threonine => 4-Hydroxy-L-threonine. O-Phospho-4-hydroxy-L-threonine + H2O <=> 4-Hydroxy-L-threonine + Orthophosphate (R05086, EC 4.2.3.1). Catalysed by threonine synthase: Natoc_0158, Natoc_2673.
* Pyridoxine <=> Pyridoxal. Pyridoxine + NADP+ <=> Pyridoxal + NADPH + H+ (R01708, EC 1.1.1.65). Catalysed by pyridoxine 4-dehydrogenase: Natoc_0293.

## Modules complete in this genome
* Pyridoxal phosphate biosynthesis, R5P + glyceraldehyde-3P + glutamine => pyridoxal-P (M00916)
